One carbon pool by folate in Lelliottia amnigena
Subsystem of Lelliottia_amnigena_S30_bc30_testmultiplegenomes (TheMEMOLab/SalmonMicrobialGenomeAtlas_SMGA), a genome-scale metabolic model of Lelliottia amnigena. It holds 8 reactions and 7 genes.
The model file names no subsystems; reactions are grouped by the subsystem or pathway that their identifiers have in BiGG, VMH, KEGG or MetaCyc, so a group may be only a fragment of its pathway.

1. 5 6 7 8 tetrahydrofolate NADP plus oxidoreductase, EC 1.5.1.3
   NADP+ + 5,6,7,8-Tetrahydrofolate <-> H+ + NADPH + 7,8-Dihydrofolate  (cytosol)
   Genes: Lelliottia_amnigena_S30_bc30__testmultiplegenomes.RAST.CDS.179 or Lelliottia_amnigena_S30_bc30__testmultiplegenomes.RAST.CDS.1468

2. dihydrofolate NADP plus oxidoreductase, EC 1.5.1.3
   NADP+ + 7,8-Dihydrofolate <-> H+ + NADPH + Folate  (cytosol)
   Genes: Lelliottia_amnigena_S30_bc30__testmultiplegenomes.RAST.CDS.179 or Lelliottia_amnigena_S30_bc30__testmultiplegenomes.RAST.CDS.1468

3. 5 methyltetrahydrofolate NADP plus oxidoreductase, EC 1.5.1.20
   NADP+ + 5-Methyltetrahydrofolate <-> H+ + NADPH + 5,10-Methylenetetrahydrofolate  (cytosol)
   Genes: Lelliottia_amnigena_S30_bc30__testmultiplegenomes.RAST.CDS.2272

4. 5 10 methylenetetrahydrofolate NADP plus oxidoreductase, EC 1.5.1.5
   NADP+ + 5,10-Methylenetetrahydrofolate <-> NADPH + 5,10-Methenyltetrahydrofolate  (cytosol)
   Genes: Lelliottia_amnigena_S30_bc30__testmultiplegenomes.RAST.CDS.1092

5. 5 10 Methenyltetrahydrofolate 5 hydrolase decyclizing, EC 3.5.4.9
   H2O + 5,10-Methenyltetrahydrofolate <-> H+ + 10-Formyltetrahydrofolate  (cytosol)
   Genes: Lelliottia_amnigena_S30_bc30__testmultiplegenomes.RAST.CDS.1092

6. S Aminomethyldihydrolipoylprotein 6S tetrahydrofolate aminomethyltransferase ammonia forming, EC 2.1.2.10
   H2O + 5,10-Methenyltetrahydrofolate <-> H+ + 5-Formyltetrahydrofolate  (cytosol)
   Genes: Lelliottia_amnigena_S30_bc30__testmultiplegenomes.RAST.CDS.3417

7. 5 Formyltetrahydrofolate cyclo ligase ADP forming, EC 6.3.3.2
   ATP + 5-Formyltetrahydrofolate -> ADP + Phosphate + 5,10-Methenyltetrahydrofolate  (cytosol)
   Genes: Lelliottia_amnigena_S30_bc30__testmultiplegenomes.RAST.CDS.3038

8. R04326, EC 2.1.2.2
   2 H+ + 5,6,7,8-Tetrahydrofolate + N2-Formyl-N1-(5-phospho-D-ribosyl)glycinamide <-> H2O + 5,10-Methenyltetrahydrofolate + N1-(5-Phospho-D-ribosyl)glycinamide  (cytosol)
   Genes: Lelliottia_amnigena_S30_bc30__testmultiplegenomes.RAST.CDS.3470